A KEGG organism pathway
Organism: Phnomibacter ginsenosidimutans (Prokaryotes > Bacteria > Bacteroidota > Phnomibacter)
Derived from the reference map by orthology, which does not show that the pathway is active here.
Only part of this genome's gene assignments is listed here.

## Reaction sequence 1
1) UMP <=> UDP. ATP + UMP <=> ADP + UDP (R00158, EC 2.7.4.22). Catalysed by uridylate kinase: GLV81_17335.
2) UDP <=> UTP. ATP + UDP <=> ADP + UTP (R00156, EC 2.7.4.6). Catalysed by nucleoside-diphosphate kinase: GLV81_04060.
3) UTP => CTP. ATP + UTP + Ammonia <=> ADP + Orthophosphate + CTP (R00571, EC 6.3.4.2). Catalysed by CTP synthase: GLV81_14025. Alternatively: ATP + UTP + L-Glutamine + H2O <=> ADP + Orthophosphate + CTP + L-Glutamate (R00573, EC 6.3.4.2). Catalysed by CTP synthase: GLV81_14025.
4) CTP <=> CDP. ATP + CDP <=> ADP + CTP (R00570, EC 2.7.4.6). Catalysed by nucleoside-diphosphate kinase: GLV81_04060.

## Reaction sequence 2
1) ADP => dADP. dADP + Thioredoxin disulfide + H2O <=> Thioredoxin + ADP (R02017, EC 1.17.4.1). Catalysed by ribonucleoside-diphosphate reductase alpha chain: GLV81_10200.
2) dADP => dATP. ATP + dADP <=> ADP + dATP (R01137, EC 2.7.4.6). Catalysed by nucleoside-diphosphate kinase: GLV81_04060.
3) New starting compound: GDP => dGDP. dGDP + Thioredoxin disulfide + H2O <=> GDP + Thioredoxin (R02019, EC 1.17.4.1). Catalysed by ribonucleoside-diphosphate reductase alpha chain: GLV81_10200.
4) dGDP => dGTP. ATP + dGDP <=> ADP + dGTP (R01857, EC 2.7.4.6). Catalysed by nucleoside-diphosphate kinase: GLV81_04060.
5) New starting compound: CDP => dCDP. dCDP + Thioredoxin disulfide + H2O <=> Thioredoxin + CDP (R02024, EC 1.17.4.1). Catalysed by ribonucleoside-diphosphate reductase alpha chain: GLV81_10200.
6) dCDP <=> dCTP. ATP + dCDP <=> ADP + dCTP (R02326, EC 2.7.4.6). Catalysed by nucleoside-diphosphate kinase: GLV81_04060.
7) New starting compound: UDP => dUDP. dUDP + Thioredoxin disulfide + H2O <=> Thioredoxin + UDP (R02018, EC 1.17.4.1). Catalysed by ribonucleoside-diphosphate reductase alpha chain: GLV81_10200.
8) dUDP <=> dUTP. ATP + dUDP <=> ADP + dUTP (R02331, EC 2.7.4.6). Catalysed by nucleoside-diphosphate kinase: GLV81_04060.

## Further reactions
* L-Glutamine => Carbamoyl phosphate. 2 ATP + L-Glutamine + HCO3- + H2O <=> 2 ADP + Orthophosphate + L-Glutamate + Carbamoyl phosphate (R00575, EC 6.3.5.5). Catalysed by carbamoyl-phosphate synthase large subunit: carB (GLV81_02700), GLV81_16885; carbamoyl-phosphate synthase small subunit: carA (GLV81_07485).
* Carbamoyl phosphate => N-Carbamoyl-L-aspartate. Carbamoyl phosphate + L-Aspartate <=> Orthophosphate + N-Carbamoyl-L-aspartate (R01397, EC 2.1.3.2). Catalysed by aspartate carbamoyltransferase catalytic subunit: GLV81_08720.
* N-Carbamoyl-L-aspartate <=> (S)-Dihydroorotate. (S)-Dihydroorotate + H2O <=> N-Carbamoyl-L-aspartate (R01993, EC 3.5.2.3). Catalysed by dihydroorotase: GLV81_11865, GLV81_14310.
* (S)-Dihydroorotate <=> Orotate. (S)-Dihydroorotate + Fumarate <=> Orotate + Succinate (R01867, EC 1.3.98.1). Catalysed by dihydroorotate dehydrogenase (fumarate): GLV81_15450.
* (S)-Dihydroorotate <=> Orotate. (S)-Dihydroorotate + Quinone <=> Orotate + Hydroquinone (R01868, EC 1.3.5.2). Catalysed by dihydroorotate dehydrogenase: GLV81_01405.
* Orotate + 5-Phospho-alpha-D-ribose 1-diphosphate <=> Orotidine 5'-phosphate. Orotidine 5'-phosphate + Diphosphate <=> Orotate + 5-Phospho-alpha-D-ribose 1-diphosphate (R01870, EC 2.4.2.10). Catalysed by orotate phosphoribosyltransferase: GLV81_09125.
* dUMP => dTMP. dUMP + 5,10-Methylenetetrahydrofolate <=> Dihydrofolate + dTMP (R02101, EC 2.1.1.45). Catalysed by thymidylate synthase: GLV81_10805.
* dTDP <=> dTTP. ATP + dTDP <=> ADP + dTTP (R02093, EC 2.7.4.6). Catalysed by nucleoside-diphosphate kinase: GLV81_04060.
* 3-Oxopropanoate => 3-Hydroxypropanoate. 3-Hydroxypropanoate + NADP+ <=> 3-Oxopropanoate + NADPH + H+ (R09289, EC 1.1.1.-). Catalysed by 3-hydroxy acid dehydrogenase / malonic semialdehyde reductase: GLV81_03525.
* Uracil => UMP. UMP + Diphosphate <=> Uracil + 5-Phospho-alpha-D-ribose 1-diphosphate (R00966, EC 2.4.2.9). Catalysed by uracil phosphoribosyltransferase: GLV81_13935; pyrimidine operon attenuation protein / uracil phosphoribosyltransferase: pyrR (GLV81_08190), GLV81_11260.
* UMP => Uridine. UMP + H2O <=> Uridine + Orthophosphate (R00963, EC 3.1.3.5). Catalysed by 5'-nucleotidase: GLV81_15100; 5'/3'-nucleotidase: surE (GLV81_11235).
* Uridine <=> Uracil. Uridine + Orthophosphate <=> Uracil + alpha-D-Ribose 1-phosphate (R01876, EC 2.4.2.3). Catalysed by uridine phosphorylase: GLV81_07610.
* dUMP => Deoxyuridine. dUMP + H2O <=> Deoxyuridine + Orthophosphate (R02102, EC 3.1.3.5). Catalysed by 5'-nucleotidase: GLV81_15100; 5'/3'-nucleotidase: surE.
* Deoxyuridine => dUMP. ATP + Deoxyuridine <=> ADP + dUMP (R02099, EC 2.7.1.21). Catalysed by thymidine kinase: GLV81_09300.
* Deoxyuridine <=> Uracil. Deoxyuridine + Orthophosphate <=> Uracil + 2-Deoxy-D-ribose 1-phosphate (R02484, EC 2.4.2.3). Catalysed by uridine phosphorylase: GLV81_07610.
* dTMP => Thymidine. dTMP + H2O <=> Thymidine + Orthophosphate (R01569, EC 3.1.3.5). Catalysed by 5'-nucleotidase: GLV81_15100; 5'/3'-nucleotidase: surE.
* Thymidine => dTMP. ATP + Thymidine <=> ADP + dTMP (R01567, EC 2.7.1.21). Catalysed by thymidine kinase: GLV81_09300.
* dTTP => dTMP. dTTP + H2O <=> dTMP + Diphosphate (R11323, EC 3.6.1.-). Catalysed by nucleoside triphosphate pyrophosphatase: maf (GLV81_06715).
* UTP => UMP. UTP + H2O <=> UMP + Diphosphate (R00662, EC 3.6.1.-). Catalysed by nucleoside triphosphate pyrophosphatase: maf.
* CTP => CMP. CTP + H2O <=> CMP + Diphosphate (R00515, EC 3.6.1.-). Catalysed by nucleoside triphosphate pyrophosphatase: maf.
* CMP => Cytidine. CMP + H2O <=> Cytidine + Orthophosphate (R00511, EC 3.1.3.5). Catalysed by 5'-nucleotidase: GLV81_15100; 5'/3'-nucleotidase: surE.
* CMP <=> CDP. ATP + CMP <=> ADP + CDP (R00512, EC 2.7.4.25). Catalysed by CMP/dCMP kinase: GLV81_09160.
* dCMP => dUMP. dCMP + H2O <=> dUMP + Ammonia (R01663, EC 3.5.4.12). Catalysed by dCMP deaminase: GLV81_14565.
* dCMP => Deoxycytidine. dCMP + H2O <=> Deoxycytidine + Orthophosphate (R01664, EC 3.1.3.5). Catalysed by 5'-nucleotidase: GLV81_15100; 5'/3'-nucleotidase: surE.
* Deoxycytidine => dCMP. ATP + Deoxycytidine <=> ADP + dCMP (R01666, EC 2.7.1.74). Catalysed by deoxyadenosine/deoxycytidine kinase: GLV81_14935.
* dCMP <=> dCDP. ATP + dCMP <=> ADP + dCDP (R01665, EC 2.7.4.25). Catalysed by CMP/dCMP kinase: GLV81_09160.
* 2'-Deoxy-5-hydroxymethylcytidine-5'-diphosphate => 2'-Deoxy-5-hydroxymethylcytidine-5'-triphosphate. 2'-Deoxy-5-hydroxymethylcytidine-5'-diphosphate + ATP <=> 2'-Deoxy-5-hydroxymethylcytidine-5'-triphosphate + ADP (R00139, EC 2.7.4.6). Catalysed by nucleoside-diphosphate kinase: GLV81_04060.
* Deoxycytidine => Deoxyuridine. Deoxycytidine + H2O <=> Deoxyuridine + Ammonia (R02485, EC 3.5.4.5). Catalysed by cytidine deaminase: GLV81_13450.
* dCTP => dUTP. dCTP + H2O <=> dUTP + Ammonia (R02325, EC 3.5.4.13). Catalysed by dCTP deaminase: GLV81_07300.
* Cytidine => Uridine. Cytidine + H2O <=> Uridine + Ammonia (R01878, EC 3.5.4.5). Catalysed by cytidine deaminase: GLV81_13450.
* 3'-UMP => Uridine. 3'-UMP + H2O <=> Uridine + Orthophosphate (R01877, EC 3.1.3.6). Catalysed by 5'/3'-nucleotidase: surE.
* 3'-CMP => Cytidine. 3'-CMP + H2O <=> Cytidine + Orthophosphate (R02370, EC 3.1.3.6). Catalysed by 5'/3'-nucleotidase: surE.

Name of this pathway: Pyrimidine metabolism - Phnomibacter ginsenosidimutans
KEGG pathway fls00240
Class: Metabolism > Nucleotide metabolism

## Modules complete in this genome
* Pyrimidine ribonucleotide biosynthesis, UMP => UDP/UTP,CDP/CTP (M00052)
